Organism: Capsicum annuum
Source: MapMan bin assignment (PLAZA 5.0)

Genes assigned to this bin (1):
- CAN.G1524.5

MapMan bin: Cellular respiration > oxidative phosphorylation > NADH dehydrogenase complex > non-core modules > component P2
Identifier: 2.4.1.4.9
Parent bin: Cellular respiration > oxidative phosphorylation > NADH dehydrogenase complex > non-core modules
